A KEGG organism pathway
Organism: Zootoca vivipara (common lizard) (Eukaryotes > Animals > Reptiles > Squamata)
Projected from a reference pathway through KEGG orthologs, so not all of it need apply to this organism.

Genes
AMPD3 (118086997): AMP deaminase 3 isoform X1 [K01490; EC 3.5.4.6]
AMPD2 (118088602): AMP deaminase 2 isoform X1 [K01490; EC 3.5.4.6]
AMPD1 (118089184): AMP deaminase 1 isoform X1 [K01490; EC 3.5.4.6]
118075785: sodium/potassium-transporting ATPase subunit alpha-2 isoform X1 [K01539; EC 7.2.2.13]
ATP1A3 (118086200): sodium/potassium-transporting ATPase subunit alpha-3 [K01539; EC 7.2.2.13]
118097087: sodium/potassium-transporting ATPase subunit alpha-2-like [K01539; EC 7.2.2.13]
ATP1A1 (118097547): sodium/potassium-transporting ATPase subunit alpha-1 [K01539; EC 7.2.2.13]
ATP1B4 (118084350): protein ATP1B4 [K01540]
ATP1B1 (118084690): sodium/potassium-transporting ATPase subunit beta-1 [K01540]
ATP1B3 (118093584): sodium/potassium-transporting ATPase subunit beta-3 [K01540]
ATP1B2 (118095196): sodium/potassium-transporting ATPase subunit beta-2 [K01540]
ENO2 (118075195): gamma-enolase isoform X1 [K01689; EC 4.2.1.11]
ENO1 (118086950): alpha-enolase isoform X1 [K01689; EC 4.2.1.11]
ENO3 (118094327): beta-enolase isoform X1 [K01689; EC 4.2.1.11]
FMN2 (118081849): formin 2 [K02184]
DAAM1 (118079642): disheveled-associated activator of morphogenesis 1 [K04512]
DAAM2 (118081748): disheveled-associated activator of morphogenesis 2 isoform X1 [K04512]
THBS3 (118076040): thrombospondin-3 [K04659]
THBS4 (118076890): thrombospondin-4 [K04659]
THBS2 (118081924): thrombospondin-2 [K04659]
COMP (118085897): cartilage oligomeric matrix protein [K04659]
DCN (118090898): decorin [K04660]
LAMA2 (118082107): laminin subunit alpha-2 isoform X1 [K05637]
LAMA1 (118089983): laminin subunit alpha-1 isoform X1 [K05637]
118077849: actin, cytoplasmic 3-like [K05692]
ACTG1 (118079682): actin, cytoplasmic 2 [K05692]
118083687: actin, cytoplasmic 3-like [K05692]
118084365: actin, cytoplasmic 3-like [K05692]
118085150: actin, clone 302-like [K05692]
ACTB (118092538): actin, cytoplasmic 1 [K05692]
ACTRT3 (118093697): actin-related protein T3 [K05692]
VCL (118096635): vinculin isoform X1 [K05700]
FN1 (118096795): fibronectin isoform X1 [K05717]
ITGB1 (118091757): integrin beta-1 isoform X1 [K05719]
MYL1 (118096664): myosin light chain 1 [K05738]
DIAPH1 (118079381): protein diaphanous homolog 1 isoform X1 [K05740]
DIAPH2 (118084125): protein diaphanous homolog 2 isoform X1 [K05741]
DIAPH3 (118085458): protein diaphanous homolog 3 [K05745]
TNNC1 (118080624): troponin C, slow skeletal and cardiac muscles [K05865]
SPTAN1 (118083766): spectrin alpha, non-erythrocytic (fodrin) [K06114]
SPTBN1 (118083016): spectrin beta, non-erythrocytic 1/4/5 [K06115]
SPTBN5 (118083540): spectrin beta, non-erythrocytic 1/4/5 [K06115]
SPTBN4 (118086627): spectrin beta, non-erythrocytic 1/4/5 [K06115]
COL1A2 (118091641): collagen alpha-2(I) chain isoform X1 [K06236]
COL1A1 (118095213): collagen alpha-1(I) chain isoform X1 [K06236]
COL4A6 (118078194): collagen alpha-6(IV) chain isoform X1 [K06237]
COL4A5 (118078195): collagen alpha-5(IV) chain isoform X1 [K06237]
COL4A2 (118082616): collagen alpha-2(IV) chain isoform X1 [K06237]
COL4A1 (118082618): collagen alpha-1(IV) chain isoform X1 [K06237]
COL4A3 (118093552): collagen alpha-3(IV) chain-like isoform X1 [K06237]
COL4A4 (118093553): collagen alpha-4(IV) chain isoform X1 [K06237]
LOC118091883 (118091883): collagen alpha-6(VI) chain-like isoform X1 [K06238]
LOC118091929 (118091929): collagen alpha-6(VI) chain-like isoform X1 [K06238]
COL6A6 (118091932): collagen alpha-6(VI) chain [K06238]
COL6A3 (118096892): collagen alpha-3(VI) chain isoform X1 [K06238]
COL6A1 (118097001): collagen alpha-1(VI) chain [K06238]
COL6A2 (118097009): collagen alpha-2(VI) chain isoform X1 [K06238]
AGRN (118086430): agrin [K06254]
HSPG2 (118086846): LOW QUALITY PROTEIN: basement membrane-specific heparan sulfate proteoglycan core protein [K06255]
SDC1 (118082462): syndecan-1 [K06257]
DAG1 (118080538): dystroglycan 1 [K06265]
TLN1 (118077115): talin-1 isoform X1 [K06271]
TLN2 (118092754): talin-2 isoform X1 [K06271]
ZYX (118075192): zyxin isoform X1 [K06273]
ITGA2B (118095316): integrin alpha-IIb isoform X1 [K06476]
ITGA1 (118077109): integrin alpha-1 [K06480]
ITGA2 (118077139): integrin alpha-2 [K06481]
ITGA3 (118094604): integrin alpha-3 [K06482]
ITGA4 (118093906): integrin alpha-4 isoform X1 [K06483]
ITGA5 (118078121): integrin alpha-5 isoform X1 [K06484]
ITGA6 (118094664): integrin alpha-6 isoform X1 [K06485]
ITGAV (118093773): integrin alpha-V [K06487]
ITGB3 (118095102): integrin beta-3 [K06493]
ITGB4 (118079839): integrin beta-4 isoform X1 [K06525]
ITGA7 (118079581): integrin alpha-7 isoform X1 [K06583]
ITGA8 (118091991): integrin alpha-8 isoform X1 [K06584]
ITGA9 (118092163): integrin alpha-9 isoform X1 [K06585]
ITGA10 (118076282): integrin alpha-10 isoform X1 [K06586]
ITGA11 (118093123): integrin alpha-11 [K06587]
ITGB5 (118091844): integrin beta-5 isoform X1 [K06588]
ITGB6 (118093376): integrin beta-6 isoform X1 [K06589]
ITGB7 (118076723): integrin beta-7 isoform X1 [K06590]
ITGB8 (118091799): integrin beta-8 isoform X1 [K06591]
VCAN (118076884): versican core protein [K06793]
FBN1 (118093304): fibrillin-1 isoform X1 [K06825]
NID1 (118081862): nidogen-1 [K06826]
NID2 (118097774): nidogen-2 [K06826]
DSG2 (118090047): desmoglein-2-like [K07597]
118089915: desmocollin-2-like isoform X1 [K07601]
118090184: desmocollin-1-like [K07601]
VIM (118091874): vimentin [K07606]
DES (118090736): desmin [K07610]
LMNB1 (118076874): lamin B [K07611]
LMNB2 (118086637): lamin B [K07611]
BGN (118097777): biglycan [K08118]
COL9A1 (118082338): collagen alpha-1(IX) chain isoform X1 [K08131]
COL9A2 (118088013): collagen alpha-2(IX) chain [K08131]
COL9A3 (118088425): collagen alpha-3(IX) chain [K08131]
CAPN3 (118083644): calpain-3 isoform X1 [K08573; EC 3.4.22.54]
ANK2 (118083948): ankyrin-2 [K09255]
ANK3 (118096358): ankyrin-3 [K09259]
TPM3 (118075641): tropomyosin alpha-3 chain isoform X1 [K09290]
118092467: tropomyosin alpha-1 chain-like [K09290]
CSRP3 (118085999): cysteine and glycine-rich protein 3 [K09377]
CSRP1 (118088660): cysteine and glycine-rich protein 1 [K09377]
CSRP2 (118090709): cysteine and glycine-rich protein 2 [K09377]
JUP (118094190): junction plakoglobin [K10056]
MYL2 (118087852): myosin regulatory light chain 2, ventricular/cardiac muscle isoform [K10351]
MYH10 (118079932): myosin-10 isoform X1 [K10352]
MYH9 (118091419): myosin-9 [K10352]
MYH11 (118093200): myosin-11 isoform X1 [K10352]
118094169: myosin-10-like isoform X1 [K10352]
ACTA1 (118081897): actin, alpha skeletal muscle [K10354]
CAPZA1 (118088878): F-actin-capping protein subunit alpha-1 isoform X1 [K10364]
CAPZA3 (118091193): F-actin-capping protein subunit alpha-3 [K10364]
CAPZA2 (118091224): F-actin-capping protein subunit alpha-2 [K10364]
118092999: F-actin-capping protein subunit alpha-1-like [K10364]
CAPZB (118086343): F-actin-capping protein subunit beta isoform X1 [K10365]
DMD (118084673): dystrophin [K10366]
TMOD4 (118076076): tropomodulin [K10370]
118092615: tropomodulin [K10370]
TMOD2 (118093199): tropomodulin [K10370]
TMOD1 (118097886): tropomodulin [K10370]
TNNI1 (118088480): troponin I, slow skeletal muscle [K10371]
TNNT1 (118095067): troponin T, slow skeletal muscle [K10372]
TPM1 (118093070): tropomyosin alpha-1 chain isoform X1 [K10373]
TPM2 (118077101): tropomyosin beta chain isoform X1 [K10374]
TPM4 (118085922): tropomyosin alpha-4 chain isoform X1 [K10375]
DSP (118089784): desmoplakin isoform X1 [K10381]
PLEC (118089748): plectin [K10388]
118079039: tripartite motif-containing protein 54-like [K10653]
TRIM54 (118082927): LOW QUALITY PROTEIN: tripartite motif-containing protein 54 [K10653]
118088418: tripartite motif-containing protein 54-like [K10654]
TRIM55 (118090486): tripartite motif-containing protein 55 isoform X1 [K10654]
TRIM63 (118087215): E3 ubiquitin-protein ligase TRIM63 isoform X1 [K10655; EC 2.3.2.27]
TNNC2 (118088804): troponin C, skeletal muscle isoform X1 [K12042]
TNNI2 (118088206): troponin I, fast skeletal muscle [K12043]
TNNI3 (118095851): troponin I, cardiac muscle [K12044]
TNNT2 (118088511): troponin T, cardiac muscle isoform X1 [K12045]
TNNT3 (118087980): troponin T, fast skeletal muscle [K12046]
118075728: actin, alpha cardiac muscle 1-like isoform X1 [K12314]
ACTC1 (118082603): actin, alpha cardiac muscle 1 [K12314]
118085804: actin, alpha cardiac muscle 1-like [K12314]
ACTG2 (118086563): actin, gamma-enteric smooth muscle [K12315]
MYBPC1 (118090718): myosin-binding protein C, slow-type [K12557]
MYBPC2 (118094364): myosin-binding protein C, fast-type [K12558]
SGCD (118080460): delta-sarcoglycan [K12563]
SGCG (118084783): gamma-sarcoglycan [K12564]
SGCA (118095214): alpha-sarcoglycan [K12565]
SGCB (118083474): beta-sarcoglycan [K12566]
TTN (118094033): titin isoform X1 [K12567; EC 2.7.11.1]
118094235: titin-like [K12567; EC 2.7.11.1]
MYBPC3 (118084669): myosin-binding protein C, cardiac-type [K12568]
EMD (118097891): emerin [K12569]
LMNA (118075649): lamin A/C [K12641]
118083951: lamin A/C [K12641]
PKP2 (118091483): plakophilin 2 [K12642]
MYL3 (118092137): myosin light chain 3 [K12749]
MYL4 (118094626): myosin light chain 4-like [K12750]
MYL5 (118075261): myosin light chain 5 [K12753]
MYL7 (118096988): myosin regulatory light chain 2, atrial isoform [K12754]
MYL9 (118088978): myosin regulatory light polypeptide 9 [K12755]
MYL11 (118094316): myosin regulatory light chain 2, skeletal muscle isoform [K12758]
ELN (118096870): elastin [K14211]
118078572: four and a half LIM domains protein 1-like [K14365]
FHL1 (118078573): four and a half LIM domains protein 1-like [K14365]
FHL2 (118085395): four and a half LIM domains protein 2 [K14380]
SDC2 (118089791): syndecan-2 isoform X1 [K16336]
SDC3 (118086541): syndecan 3 [K16337]
SDC4 (118088631): syndecan 4 [K16338]
THBS1 (118082968): thrombospondin-1 [K16857]
FBLN2 (118080047): fibulin-2 [K17307]
FBLN1 (118096286): fibulin-1 isoform X1 [K17307]
OBSCN (118092083): obscurin [K17531; EC 2.7.11.1]
MYH6 (118094384): myosin-6 [K17751]
118095902: myosin-7 isoform X1 [K17751]
NEB (118092909): LOW QUALITY PROTEIN: nebulin [K18267]
SYNE1 (118082002): nesprin-1 [K19326]
SYNE2 (118097941): nesprin-2 [K19346]
SUN2 (118091420): SUN domain-containing protein 1/2 [K19347]
SUN1 (118093267): SUN domain-containing protein 1/2 [K19347]
LBR (118083216): delta(14)-sterol reductase LBR [K19532; EC 1.3.1.70]
COL3A1 (118095000): collagen type III alpha [K19720]
118077832: collagen type V/XI/XXIV/XXVII, alpha [K19721]
COL11A2 (118080255): collagen type V/XI/XXIV/XXVII, alpha [K19721]
118080387: collagen type V/XI/XXIV/XXVII, alpha [K19721]
COL5A1 (118083960): collagen type V/XI/XXIV/XXVII, alpha [K19721]
COL27A1 (118084239): collagen type V/XI/XXIV/XXVII, alpha [K19721]
118084245: collagen type V/XI/XXIV/XXVII, alpha [K19721]
COL11A1 (118088846): collagen type V/XI/XXIV/XXVII, alpha [K19721]
COL24A1 (118089208): collagen type V/XI/XXIV/XXVII, alpha [K19721]
COL5A2 (118095006): collagen type V/XI/XXIV/XXVII, alpha [K19721]
PDLIM7 (118080510): PDZ and LIM domain protein 7 isoform X1 [K19867]
PDLIM5 (118083767): PDZ and LIM domain protein 5 isoform X1 [K19867]
LDB3 (118096083): LIM domain-binding protein 3 isoform X1 [K19867]
MYOT (118080381): myotilin [K19875]
TCAP (118095358): telethonin [K19879]
ACTN3 (118076586): alpha-actinin-3 isoform X1 [K21073]
ACTN2 (118081855): alpha-actinin-2 [K21073]
ANKRD1 (118096272): ankyrin repeat domain-containing protein 1 [K21433]
ANKRD2 (118094058): ankyrin repeat domain-containing protein 2 [K21434]
ANKRD23 (118086053): ankyrin repeat domain-containing protein 23 [K21438]
SYNE3 (118080808): nesprin-3 [K21761]
MYPN (118096585): myopalladin [K22028]
LMOD3 (118080824): leiomodin [K22030]
LMOD1 (118088946): leiomodin [K22030]
LMOD2 (118090711): leiomodin [K22030]
SSPN (118091409): sarcospan [K22194]
FBN2 (118076718): fibrillin 2/3 [K23342]
FBN3 (118086492): fibrillin 2/3 [K23342]
PDLIM4 (118080346): PDZ and LIM domain protein 4 isoform X1 [K23353]
PDLIM3 (118083529): PDZ and LIM domain protein 3 isoform X1 [K23353]
PDLIM1 (118096270): PDZ and LIM domain protein 1 isoform X1 [K23353]
PDLIM2 (118096942): PDZ and LIM domain protein 2 [K23353]
SPTBN2 (118076591): spectrin beta, non-erythrocytic 2 [K23932]
FMNL3 (118078535): formic-like protein [K23957]
FMNL2 (118092963): formic-like protein [K23957]
FMNL1 (118094813): formic-like protein [K23957]
INF2 (118080029): inverted formin-2 [K23958]
SNTA1 (118088707): alpha-syntrophin [K24063]
SNTB2 (118086335): beta-syntrophin [K24064]
SNTB1 (118090054): beta-syntrophin [K24064]
SYNPO2 (118083316): synaptopodin-2 [K24066]
118079899: LOW QUALITY PROTEIN: myosin-4-like [K24220]
118079900: myosin-4-like [K24220]
FHL3 (118087324): four and a half LIM domains protein 3 [K24414]
NRAP (118094075): nebulin-related-anchoring protein [K24421]
MYBPH (118089360): myosin-binding protein H isoform X1 [K24494]
MYOM2 (118082437): myomesin-2 isoform X1 [K24495]
MYOM3 (118087550): myomesin-3 [K24495]
MYOM1 (118090322): myomesin-1 isoform X1 [K24495]
DTNA (118089843): dystrobrevin alpha [K26998]
SGCE (118091720): epsilon-sarcoglycan [K27061]
SGCZ (118083875): zeta-sarcoglycan [K27062]
XIRP1 (118091873): xin actin-binding repeat-containing protein [K27381]
XIRP2 (118093603): xin actin-binding repeat-containing protein [K27381]
CKM (118086274): creatine kinase M-type [K27382; EC 2.7.3.2]
FLNC (118091488): filamin-C [K27393]
TMEM43 (118080764): transmembrane protein 43 [K27488]

This pathway is Cytoskeleton in muscle cells - Zootoca vivipara (common lizard).
KEGG pathway zvi04820
Class: Cellular Processes > Cell motility
